Organism: Sporolactobacillus terrae DRG1, genome GCF_004014985.1 (Bacilli); 7 of 12 orthologous groups of one pathway present.

- RlmH, 23S rRNA pseudoU1915 N3-methylase RlmH (COG1576; EC 2.1.1.177): C0679_RS15175 (WP_028978109.1, 159 aa)
  pseudouridine(1915) in 23S rRNA + S-adenosyl-L-methionine = N(3)-methylpseudouridine(1915) in 23S rRNA + S-adenosyl-L-homocysteine + H(+)
- RlmL, 23S rRNA G2445 N2-methylase RlmL (COG0116; EC 2.1.1.173): C0679_RS07560 (WP_128166713.1, 378 aa)
  guanosine(2445) in 23S rRNA + S-adenosyl-L-methionine = N(2)-methylguanosine(2445) in 23S rRNA + S-adenosyl-L-homocysteine + H(+)
- RlmN, 23S rRNA A2503 and tRNA A37 adenine C2-methylase RlmN (COG0820; EC 2.1.1.192): C0679_RS14710 (WP_028978095.1, 359 aa)
  (1) adenosine(2503) in 23S rRNA + 2 reduced [2Fe-2S]-[ferredoxin] + 2 S-adenosyl-L-methionine = 2-methyladenosine(2503) in 23S rRNA + 5'-deoxyadenosine + L-methionine + 2 oxidized [2Fe-2S]-[ferredoxin] + S-adenosyl-L-homocysteine. (2) adenosine(37) in tRNA + 2 reduced [2Fe-2S]-[ferredoxin] + 2 S-adenosyl-L-methionine = 2-methyladenosine(37) in tRNA + 5'-deoxyadenosine + L-methionine + 2 oxidized [2Fe-2S]-[ferredoxin] + S-adenosyl-L-homocysteine
- RlhA, 23S rRNA C2501 and tRNA U34 5'-hydroxylation protein RlhA/YrrN/YrrO (COG0826): C0679_RS04195 (WP_028977791.1, 299 aa), C0679_RS04200 (WP_028977790.1, 406 aa)
- RluA, 23S rRNA- or tRNA-specific pseudouridine synthase RluA (COG0564; EC 5.4.99.28;EC 5.4.99.29): C0679_RS05735 (WP_081791716.1, 314 aa), C0679_RS06285 (WP_028982977.1, 307 aa)
  uridine(32) in tRNA = pseudouridine(32) in tRNA; uridine(746) in 23S rRNA = pseudouridine(746) in 23S rRNA
- MrnC, 23S rRNA maturation mini-RNase III (COG1939; EC 3.1.26.-): C0679_RS00560 (WP_028977321.1, 142 aa)
- YhaM, 23S rRNA maturation 3'-5' exoribonuclease YhaM (COG3481): C0679_RS10740 (WP_028977598.1, 326 aa)
Not found in this genome: RlmE (COG0293), RlmF (COG3129), RlmJ (COG2961), RlmK (COG1092), RlmM (COG2933)

Pathway or system: 23S rRNA modification.
